Protein lipoylation via exogenous pathway in Tetrahymena thermophila SB210

Class: Protein modification. Proteins placed by automatic annotation (unreviewed entries).

Sub-pathway: protein N(6)-(lipoyl)lysine from lipoate
Step 1 of 2: lipoate--protein ligase (EC 6.3.1.20). Genes: TTHERM_00535630 (I7MA18)
  L-lysyl-[lipoyl-carrier protein] + (R)-lipoate + ATP = N(6)-[(R)-lipoyl]-L-lysyl-[lipoyl-carrier protein] + AMP + diphosphate + H(+) [RHEA:49288]

Not placed at a step:
Other members. Genes: TTHERM_01075670 (Q22C73)
